Methane metabolism - Flavobacterium litorale
KEGG pathway flo00680
Organism: Flavobacterium litorale (Prokaryotes > Bacteria > Bacteroidota > Flavobacterium)
Derived from the reference map by orthology, which does not show that the pathway is active here.
Class: Metabolism > Energy metabolism

Methane is metabolized principally by methanotrophs and methanogens in the global carbon cycle. Methanotrophs consume methane as the only source of carbon, while methanogens produce methane as a metabolic byproduct. Methylotrophs, which are microorganisms that can obtain energy for growth by oxidizing one-carbon compounds, such as methanol and methane, are situated between methanotrophs and methanogens. Methanogens can obtain energy for growth by converting a limited number of substrates to methane under anaerobic conditions. Three types of methanogenic pathways are known: CO2 to methane, methanol to methane, and acetate to methane. Methanogens use 2-mercaptoethanesulfonate (CoM; coenzyme M) as the terminal methyl carrier in methanogenesis and have four enzymes for CoM biosynthesis. Coenzyme B-Coenzyme M heterodisulfide reductase (Hdr), requiring for the final reaction steps of methanogenic pathway, is divided into two types: cytoplasmic HdrABC in most methanogens and membrane-bound HdrED in Methanosarcina species. In methanotrophs and methyltrophs methane is oxidized to form formaldehyde, which is at the diverging point for further oxidation to CO2 for energy source and assimilation for biosynthesis. There are three pathways that convert formaldehyde to C2 or C3 compounds: serine pathway, ribulose monophosphate pathway, and xylulose monophosphate pathway. The first two pathways are found in prokaryotes and the third is found in yeast. As a special case of methylotrophs, various amines can be used as carbon sources in trimethylamine metabolism.

## Serine biosynthesis, glycerate-3P => serine (module M00020, partly present)
Step 1: 3-Phospho-D-glycerate => 3-Phosphonooxypyruvate. 3-Phospho-D-glycerate + NAD+ <=> 3-Phosphonooxypyruvate + NADH + H+ (R01513, EC 1.1.1.95). Catalysed by D-3-phosphoglycerate dehydrogenase / 2-oxoglutarate reductase: K1I41_04695, K1I41_08945.
Step 2: 3-Phosphonooxypyruvate => O-Phospho-L-serine. O-Phospho-L-serine + 2-Oxoglutarate <=> 3-Phosphonooxypyruvate + L-Glutamate (R04173, EC 2.6.1.52). Catalysed by phosphoserine aminotransferase: serC (K1I41_08950).
Step 3: O-Phospho-L-serine => L-Serine. Reaction R00582. No gene is listed for this step.

## Formaldehyde assimilation, xylulose monophosphate pathway (module M00344, partly present)
Step 1: Formaldehyde => Glycerone. Reaction R01440. No gene is listed for this step.
Step 2: Glycerone => Glycerone phosphate. Reaction R01011. No gene is listed for this step.
Step 3: Glycerone phosphate <=> D-Fructose 1,6-bisphosphate. D-Fructose 1,6-bisphosphate <=> Glycerone phosphate + D-Glyceraldehyde 3-phosphate (R01068, EC 4.1.2.13). Catalysed by fructose-bisphosphate aldolase, class II: fbaA (K1I41_05960).
Step 4: D-Fructose 1,6-bisphosphate => D-Fructose 6-phosphate. D-Fructose 1,6-bisphosphate + H2O <=> D-Fructose 6-phosphate + Orthophosphate (R00762, EC 3.1.3.11). Catalysed by fructose-1,6-bisphosphatase I: fbp (K1I41_02275).

## Further reactions
Glycine => L-Serine. 5,10-Methylenetetrahydrofolate + Glycine + H2O <=> Tetrahydrofolate + L-Serine (R00945, EC 2.1.2.1). Catalysed by glycine hydroxymethyltransferase: K1I41_10885.
2-Phospho-D-glycerate <=> Phosphoenolpyruvate. 2-Phospho-D-glycerate <=> Phosphoenolpyruvate + H2O (R00658, EC 4.2.1.11). Catalysed by enolase 1/2/3: eno (K1I41_06740).
Oxaloacetate => (S)-Malate. (S)-Malate + NAD+ <=> Oxaloacetate + NADH + H+ (R00342, EC 1.1.1.37). Catalysed by malate dehydrogenase: K1I41_08000.
Acetate <=> Acetyl-CoA. ATP + Acetate + CoA <=> AMP + Diphosphate + Acetyl-CoA (R00235, EC 6.2.1.1). Catalysed by acetyl-CoA synthetase: acs (K1I41_10045).
(2R)-3-Sulfolactate => 3-Sulfopyruvate. (2R)-3-Sulfolactate + NAD+ <=> 3-Sulfopyruvate + NADH + H+ (R07136, EC 1.1.1.37). Catalysed by malate dehydrogenase: K1I41_08000.
D-Fructose 6-phosphate => D-Fructose 1,6-bisphosphate. ATP + D-Fructose 6-phosphate <=> ADP + D-Fructose 1,6-bisphosphate (R00756, EC 2.7.1.11). Catalysed by 6-phosphofructokinase 1: pfkA (K1I41_08790); 6-phosphofructokinase 2: K1I41_11965.
L-Serine => 5,10-Methylenetetrahydromethanopterin. L-Serine + 5,6,7,8-Tetrahydromethanopterin <=> 5,10-Methylenetetrahydromethanopterin + Glycine + H2O (R09099, EC 2.1.2.1). Catalysed by glycine hydroxymethyltransferase: K1I41_10885.
2-Phospho-D-glycerate <=> 3-Phospho-D-glycerate (R01518, EC 5.4.2.12). Catalysed by 2,3-bisphosphoglycerate-independent phosphoglycerate mutase: gpmI (K1I41_01565).
Pyruvate => Phosphoenolpyruvate. ATP + Pyruvate + H2O <=> AMP + Phosphoenolpyruvate + Orthophosphate (R00199, EC 2.7.9.2). Catalysed by pyruvate, water dikinase: ppsA (K1I41_07480).

## Compounds on the reference map, across all species
CO2; Pyruvate; Acetyl-CoA; Acetate; Oxaloacetate; Glycine; Glyoxylate; Formate; L-Serine; Formaldehyde; Phosphoenolpyruvate; L-Tyrosine; D-Fructose 6-phosphate; Tetrahydrofolate; Glycerone phosphate; D-Glyceraldehyde 3-phosphate; Methanol; 5,10-Methylenetetrahydrofolate; (S)-Malate; Hydroxypyruvate; Glycerone; 3-Phospho-D-glycerate; D-Ribulose 5-phosphate; Methylamine; Acetyl phosphate; D-Xylulose 5-phosphate; CO; D-Glycerate; 2-Oxoadipate; D-Fructose 1,6-bisphosphate; Tyramine; Dimethylamine; Trimethylamine; Sulfoacetaldehyde; 2-Phospho-D-glycerate; Methanofuran; Coenzyme F420; Formylmethanofuran; O-Phospho-L-serine; S-Formylglutathione; N-Methyl-L-glutamate; Reduced coenzyme F420; Trimethylamine N-oxide; 5,6,7,8-Tetrahydromethanopterin; 5-Formyl-5,6,7,8-tetrahydromethanopterin; Methane; 3-Phosphonooxypyruvate; Coenzyme M; 2-(Methylthio)ethanesulfonate; 5,10-Methenyltetrahydromethanopterin; L-Malyl-CoA; 5,10-Methylenetetrahydromethanopterin; 5-Methyl-5,6,7,8-tetrahydromethanopterin; Coenzyme B; 5-Amino-6-(1-D-ribitylamino)uracil; Coenzyme M 7-mercaptoheptanoylthreonine-phosphate heterodisulfide; 3-Sulfopyruvate; D-arabino-Hex-3-ulose 6-phosphate; (2R)-O-Phospho-3-sulfolactate; (2R)-3-Sulfolactate; S-(Hydroxymethyl)glutathione; (R)-(Homo)2-citrate; 2-Oxopimelate; 2-Oxosuberate; 7-Oxoheptanoic acid; 7-Mercaptoheptanoic acid; 7-Mercaptoheptanoylthreonine; (-)-threo-Iso(homo)2-citrate; (R)-(Homo)3-citrate; (-)-threo-Iso(homo)3-citrate; 5-Methyl-H4SPT; Tetrahydrosarcinapterin; Coenzyme F420-3; Coenzyme F420-1; Coenzyme F420-0; 7,8-Didemethyl-8-hydroxy-5-deazariboflavin; (2S)-Lactyl-2-diphospho-5'-guanosine; (2S)-2-Phospholactate; cis-(Homo)2-aconitate; cis-(Homo)3-aconitate; gamma-Glutamyltyramine; (5-Formylfuran-3-yl)methyl phosphate; [5-(Aminomethyl)furan-3-yl]methyl phosphate; [5-(Aminomethyl)furan-3-yl]methyl diphosphate; (4-{4-[2-(gamma-L-Glutamylamino)ethyl]phenoxymethyl}furan-2-yl)methanamine; 5-Amino-5-(4-hydroxybenzyl)-6-(D-ribitylimino)-5,6-dihydrouracil; Dehydro coenzyme F420-0; Enolpyruvoyl-2-diphospho-5'-guanosine

## Related pathways
Glycolysis / Gluconeogenesis; Pentose phosphate pathway; Glycine, serine and threonine metabolism; Lysine biosynthesis; Glyoxylate and dicarboxylate metabolism; Other carbon fixation pathways; Riboflavin metabolism; Folate biosynthesis; Nitrogen metabolism; Sulfur metabolism
